Lipopolysaccharide biosynthesis in Proteus mirabilis

Class: Bacterial outer membrane biogenesis. Proteins placed by automatic annotation (unreviewed entries).

Member: UDP-glucuronic acid oxidase (UDP-4-keto-hexauronic acid decarboxylating) (EC 1.1.1.305); UDP-4-amino-4-deoxy-L-arabinose formyltransferase (EC 2.1.2.13). Genes: arnA (C9E3L0)
  UDP-alpha-D-glucuronate + NAD(+) = UDP-beta-L-threo-pentopyranos-4-ulose + CO2 + NADH [RHEA:24702]
  UDP-4-amino-4-deoxy-beta-L-arabinose + (6R)-10-formyltetrahydrofolate = UDP-4-deoxy-4-formamido-beta-L-arabinose + (6S)-5,6,7,8-tetrahydrofolate + H(+) [RHEA:24706]
